Ligand: CD177
Organism: Macaca mulatta

Receptors in cell-cell communication lists:
PECAM1: listed by ConnectomeDB2025; inferred from the human pair; PMID 20194726